FMN biosynthesis in Rhodoferax aquaticus

Class: Cofactor biosynthesis. Proteins placed by automatic annotation (unreviewed entries).

Sub-pathway: FMN from riboflavin (ATP route)
Step 1 of 1: riboflavin kinase (EC 2.7.1.26); FAD synthase (EC 2.7.7.2). Genes: EXZ61_16075 (A0A515ESC7)
  riboflavin + ATP = FMN + ADP + H(+) [RHEA:14357]
  FMN + ATP + H(+) = FAD + diphosphate [RHEA:17237]
